EMBL GEMs Modestobacter marinus BC501: PHAs Metabolism
Organism: Modestobacter marinus BC501
20 reactions and 3 genes.
The model file names no subsystems; reactions are grouped by the subsystem or pathway that their identifiers have in BiGG, VMH, KEGG or MetaCyc, so a group may be only a fragment of its pathway.

- (R)-3-Hydroxydodecanoyl-[acyl-carrier protein] + CoA <-> Acyl carrier protein + (R)-3-Hydroxydodecanoyl-CoA in the cytosol. 3 Hydroxyacyl ACPCoA Transacylase, no gene assigned.
- (R)-3-Hydroxytetradecanoyl-[acyl-carrier protein] + CoA <-> Acyl carrier protein + (R)-3-hydroxytetradecanoyl-coa in the cytosol. 3 Hydroxyacyl ACPCoA Transacylase, no gene assigned.
- (R)-3-Hydroxyoctanoyl-[acyl-carrier protein] + CoA <-> Acyl carrier protein + (R)-Hydroxyoctanoyl-CoA in the cytosol. 3 Hydroxyacyl ACPCoA Transacylase, no gene assigned.
- (R)-Hydroxyoctanoyl-CoA + Medium-chain length Polyhydroxyalkanoate growing. -> CoA + C8:0-Medium-chain length Polyhydroxyalkanoate. in the cytosol. PHAPC80, encoded by WP_083870070.1.
- CoA + C8:0-Medium-chain length Polyhydroxyalkanoate. -> (R)-Hydroxyoctanoyl-CoA + Medium-chain length Polyhydroxyalkanoate growing. in the cytosol. DPHAPC80, encoded by WP_014741984.1.
- 3-Oxooctanoyl-CoA + H+ + NADPH <-> NADP+ + (R)-Hydroxyoctanoyl-CoA in the cytosol. 3R  3 Hydroxyacyl CoANADP oxidoreductase (EC 1.1.1.36), encoded by WP_014740478.1.
- (R)-Hydroxydecanoyl-CoA + Medium-chain length Polyhydroxyalkanoate growing. -> CoA + C10:0-Medium-chain length Polyhydroxyalkanoate. in the cytosol. PHAPC100, encoded by WP_083870070.1.
- CoA + C10:0-Medium-chain length Polyhydroxyalkanoate. -> (R)-Hydroxydecanoyl-CoA + Medium-chain length Polyhydroxyalkanoate growing. in the cytosol. DPHAPC100, encoded by WP_014741984.1.
- (R)-3-Hydroxydodecanoyl-CoA + Medium-chain length Polyhydroxyalkanoate growing. -> CoA + C12:0-Medium-chain length Polyhydroxyalkanoate. in the cytosol. PHAPC120, encoded by WP_083870070.1.
- CoA + C12:0-Medium-chain length Polyhydroxyalkanoate. -> (R)-3-Hydroxydodecanoyl-CoA + Medium-chain length Polyhydroxyalkanoate growing. in the cytosol. DPHAPC120, encoded by WP_014741984.1.
- 3-Oxododecanoyl-CoA + H+ + NADPH <-> NADP+ + (R)-3-Hydroxydodecanoyl-CoA in the cytosol. R  Hydroxyacyl CoANADP oxidoreductase, encoded by WP_014740478.1.
- (R)-Hydroxydodecanoyl-5-en-CoA + Medium-chain length Polyhydroxyalkanoate growing. -> CoA + C12:1-Medium-chain length Polyhydroxyalkanoate. in the cytosol. PHAPC121, encoded by WP_083870070.1.
- CoA + C12:1-Medium-chain length Polyhydroxyalkanoate. -> (R)-Hydroxydodecanoyl-5-en-CoA + Medium-chain length Polyhydroxyalkanoate growing. in the cytosol. DPHAPC121, encoded by WP_014741984.1.
- (R)-3-hydroxytetradecanoyl-coa + Medium-chain length Polyhydroxyalkanoate growing. -> CoA + C14:0-Medium-chain length Polyhydroxyalkanoate. in the cytosol. PHAPC140, encoded by WP_083870070.1.
- CoA + C14:0-Medium-chain length Polyhydroxyalkanoate. -> (R)-3-hydroxytetradecanoyl-coa + Medium-chain length Polyhydroxyalkanoate growing. in the cytosol. DPHAPC140, encoded by WP_014741984.1.
- 3-Oxotetradecanoyl-CoA + H+ + NADPH <-> NADP+ + (R)-3-hydroxytetradecanoyl-coa in the cytosol. 3R  3 Hydroxyacyl CoANADP oxidoreductase (EC 1.1.1.36), encoded by WP_014740478.1.
- (R)-3-hydroxy-cis-myristol-7-eoyl-CoA + Medium-chain length Polyhydroxyalkanoate growing. -> CoA + C14:1-Medium-chain length Polyhydroxyalkanoate. in the cytosol. PHAPC141, encoded by WP_083870070.1.
- CoA + C14:1-Medium-chain length Polyhydroxyalkanoate. -> (R)-3-hydroxy-cis-myristol-7-eoyl-CoA + Medium-chain length Polyhydroxyalkanoate growing. in the cytosol. DPHAPC141, encoded by WP_014741984.1.
- (R)-Hydroxyhexanoyl-CoA + Medium-chain length Polyhydroxyalkanoate growing. -> CoA + C6:0-Medium-chain length Polyhydroxyalkanoate in the cytosol. PHAPC60, encoded by WP_083870070.1.
- CoA + C6:0-Medium-chain length Polyhydroxyalkanoate -> (R)-Hydroxyhexanoyl-CoA + Medium-chain length Polyhydroxyalkanoate growing. in the cytosol. DPHAPC60, encoded by WP_014741984.1.

Genes: WP_014741984.1, WP_083870070.1, WP_014740478.1